γ-glutamyl cycle

Organism: Oryza barthii
Source: ObarthiiCyc enzyme list, placed on PMN pathways by enzyme name (computationally predicted pathway/genome database)

Reaction steps:
1. L-cysteinylglycine + H2O => L-cysteine + glycine (EC 3.4.13.18; RXN-6622)
   no enzyme is linked to this step in the database
   follows step 5
2. 5-oxo-L-proline + 2 H2O + ATP => H+ + L-glutamate + phosphate + ADP (EC 3.5.2.9; 5-OXOPROLINASE-ATP-HYDROLYSING-RXN)
   enzyme: 5-oxoprolinase, encoded by OBART01G45040
   follows step 6
[glutathione biosynthesis]
3. L-glutamate + L-cysteine + ATP => γ-L-glutamyl-L-cysteine + ADP + phosphate + H+ (EC 6.3.2.2; GLUTCYSLIG-RXN)
   no enzyme is linked to this step in the database
4. glycine + γ-L-glutamyl-L-cysteine + ATP => glutathione + ADP + phosphate + H+ (EC 6.3.2.3; GLUTATHIONE-SYN-RXN)
   enzyme: glutathione synthetase, encoded by OBART11G21010, OBART12G07710, OBART12G14250
5. glutathione + a proteinogenic amino acid => an α-(γ-L-glutamyl)-L-amino acid + L-cysteinylglycine (EC 2.3.2.2; RXN-6601)
   enzyme: gamma-glutamyltranspeptidase, encoded by OBART07G00640, OBART01G03340, OBART01G03350, OBART04G14730
6. an α-(γ-L-glutamyl)-L-amino acid => an L-amino acid + 5-oxo-L-proline (EC 4.3.2.9; GAMMA-GLUTAMYLCYCLOTRANSFERASE-RXN)
   no enzyme is linked to this step in the database

Genes (8): OBART01G45040, OBART11G21010, OBART12G07710, OBART12G14250, OBART07G00640, OBART01G03340, OBART01G03350, OBART04G14730

Identifier: PWY-4041
Synonyms: glutathione metabolism
Pathway class: Reductant Biosynthesis
Sub-pathways: glutathione biosynthesis
Evidence in the reference record: computational

Summary (from the reference record of this pathway):
General background: The γ-glutamyl cycle has long been regarded as a glutathione-dependent amino acid transport system across membranes into cells such as L-cysteine, L-methionine, and L-glutamine [PMID 5274454]. Others have considered the cycle as a producer of extracellular signals, i.e. gamma-glutamyl amino acids, that are converted, for example to 5-oxoproline, which activates uptake and/or metabolism of amino acids [PMID 2575355]. In either case it has been demonstrated that the γ-glutamyl cycle links the intracellular glutathione biosynthesis and the consumption of glutathione, which represents the major thiol and reductant in eukaryotic organisms. About the pathway: The first step in the cycle comprises the formation of γ-glutamyl amino acids by cleaving the γ-peptide bond between glutamate and cysteine. The enzyme(s), i.e. γ-glutamyltransferase (GGT - syn. γ-glutamyl transpeptidase, EC 2.3.2.2) has been identified and partially characterized in Arabidopsis thaliana. It has been shown that the two identified genes encoding GGT are differentially expressed indicating variant functions in special tissues [PMID 17316175]. The following steps catalyzed by γ-glutamylcyclotransferase and 5-oxoprolinase producing 5-oxoproline and L-glutamate, respectively. Those enzymes have not yet been characterized in Arabidopsis, but have been shown to be present in plants [PMID 9601076] [PMID 7445678] [PMID 16660609] [PMID 11302195]. The final steps to close the cycle are carried out by glutamate-cysteine ligase and glutathione-synthase. The formation of the amide linkage between cycsteine and glutamate is catalyzed by the glutamate-cysteine ligase; the reaction has been regarded as rate-limiting step in the formation of glutathione and was characterized in Arabidopsis thaliana [PMID 1112810] [PMID 7937837]. Glutathione synthetase is a physiological dimer and catalyzes the ATP-dependent conversion of L-γ-glutamylcysteine to glutathione. The enzyme has been found and characterized in Arabidopsis confirming its molecular function by recombinant expressed protein and functional complementation of glutathione synthase deficient heterologous organisms [PMID 8612643] [PMID 8914526] [PMID 15302873].
